Organism: Alistipes indistinctus YIT 12060. Proteins placed by automatic annotation (unreviewed entries).

Member: glucose-6-phosphate isomerase (EC 5.3.1.9). Genes: pgi (HMPREF9450_01309, G5H9J4)
  alpha-D-glucose 6-phosphate = beta-D-fructose 6-phosphate [RHEA:11816]
Member: triose-phosphate isomerase (EC 5.3.1.1). Genes: tpiA (HMPREF9450_01580, G5HAB5)
  D-glyceraldehyde 3-phosphate = dihydroxyacetone phosphate [RHEA:18585]
Member: phosphoenolpyruvate carboxykinase (ATP) (EC 4.1.1.49). Genes: pckA (HMPREF9450_00211, G5H5K1)
  oxaloacetate + ATP = phosphoenolpyruvate + ADP + CO2 [RHEA:18617]

Pathway: gluconeogenesis (carbohydrate biosynthesis) in Alistipes indistinctus YIT 12060.
